A KEGG organism pathway
Organism: Muscardinus avellanarius (hazel dormouse)
Projected from a reference pathway through KEGG orthologs, so not all of it need apply to this organism.
Only part of this genome's gene assignments is listed here.

[Reaction sequence 1]
1) Acetyl-[acyl-carrier protein] + Malonyl-[acyl-carrier protein] => Acetoacetyl-[acp]. Acetyl-[acyl-carrier protein] + Malonyl-[acyl-carrier protein] <=> Acetoacetyl-[acp] + CO2 + Acyl-carrier protein (R04355, EC 2.3.1.179, 2.3.1.85). Catalysed by fatty acid synthase, animal type: FASN (308274969); 3-oxoacyl-[acyl-carrier-protein] synthase II: OXSM (308276450).
2) Acetoacetyl-[acp] <=> (3R)-3-Hydroxybutanoyl-[acyl-carrier protein]. (3R)-3-Hydroxybutanoyl-[acyl-carrier protein] + NADP+ <=> Acetoacetyl-[acp] + NADPH + H+ (R04533, EC 2.3.1.85). Catalysed by fatty acid synthase, animal type: FASN.
3) (3R)-3-Hydroxybutanoyl-[acyl-carrier protein] <=> But-2-enoyl-[acyl-carrier protein]. (3R)-3-Hydroxybutanoyl-[acyl-carrier protein] <=> But-2-enoyl-[acyl-carrier protein] + H2O (R04428, EC 2.3.1.85). Catalysed by fatty acid synthase, animal type: FASN.
4) But-2-enoyl-[acyl-carrier protein] <=> Butyryl-[acp]. Butyryl-[acp] + NADP+ <=> But-2-enoyl-[acyl-carrier protein] + NADPH + H+ (R04430, EC 2.3.1.85). Catalysed by fatty acid synthase, animal type: FASN.
5) Butyryl-[acp] + Malonyl-[acyl-carrier protein] => 3-Oxohexanoyl-[acp]. Butyryl-[acp] + Malonyl-[acyl-carrier protein] <=> 3-Oxohexanoyl-[acp] + CO2 + Acyl-carrier protein (R04952, EC 2.3.1.179, 2.3.1.85). Catalysed by fatty acid synthase, animal type: FASN; 3-oxoacyl-[acyl-carrier-protein] synthase II: OXSM.
6) 3-Oxohexanoyl-[acp] <=> (3R)-3-Hydroxyhexanoyl-[acyl-carrier protein]. (3R)-3-Hydroxyhexanoyl-[acyl-carrier protein] + NADP+ <=> 3-Oxohexanoyl-[acp] + NADPH + H+ (R04953, EC 2.3.1.85). Catalysed by fatty acid synthase, animal type: FASN.
7) (3R)-3-Hydroxyhexanoyl-[acyl-carrier protein] <=> trans-Hex-2-enoyl-[acp]. (3R)-3-Hydroxyhexanoyl-[acyl-carrier protein] <=> trans-Hex-2-enoyl-[acp] + H2O (R04954, EC 2.3.1.85). Catalysed by fatty acid synthase, animal type: FASN.
8) trans-Hex-2-enoyl-[acp] <=> Hexanoyl-[acp]. Hexanoyl-[acp] + NADP+ <=> trans-Hex-2-enoyl-[acp] + NADPH + H+ (R04956, EC 2.3.1.85). Catalysed by fatty acid synthase, animal type: FASN.
9) Hexanoyl-[acp] + Malonyl-[acyl-carrier protein] => 3-Oxooctanoyl-[acp]. Hexanoyl-[acp] + Malonyl-[acyl-carrier protein] <=> 3-Oxooctanoyl-[acp] + CO2 + Acyl-carrier protein (R04957, EC 2.3.1.179, 2.3.1.85). Catalysed by fatty acid synthase, animal type: FASN; 3-oxoacyl-[acyl-carrier-protein] synthase II: OXSM.
10) 3-Oxooctanoyl-[acp] <=> (3R)-3-Hydroxyoctanoyl-[acyl-carrier protein]. (3R)-3-Hydroxyoctanoyl-[acyl-carrier protein] + NADP+ <=> 3-Oxooctanoyl-[acp] + NADPH + H+ (R04536, EC 2.3.1.85). Catalysed by fatty acid synthase, animal type: FASN.
11) (3R)-3-Hydroxyoctanoyl-[acyl-carrier protein] <=> trans-Oct-2-enoyl-[acp]. (3R)-3-Hydroxyoctanoyl-[acyl-carrier protein] <=> trans-Oct-2-enoyl-[acp] + H2O (R04537, EC 2.3.1.85). Catalysed by fatty acid synthase, animal type: FASN.
12) trans-Oct-2-enoyl-[acp] <=> Octanoyl-[acp]. Octanoyl-[acp] + NADP+ <=> trans-Oct-2-enoyl-[acp] + NADPH + H+ (R04959, EC 2.3.1.85). Catalysed by fatty acid synthase, animal type: FASN.
13) Octanoyl-[acp] + Malonyl-[acyl-carrier protein] => 3-Oxodecanoyl-[acp]. Octanoyl-[acp] + Malonyl-[acyl-carrier protein] <=> 3-Oxodecanoyl-[acp] + CO2 + Acyl-carrier protein (R04960, EC 2.3.1.179, 2.3.1.85). Catalysed by fatty acid synthase, animal type: FASN; 3-oxoacyl-[acyl-carrier-protein] synthase II: OXSM.
14) 3-Oxodecanoyl-[acp] <=> (3R)-3-Hydroxydecanoyl-[acyl-carrier protein]. (3R)-3-Hydroxydecanoyl-[acyl-carrier protein] + NADP+ <=> 3-Oxodecanoyl-[acp] + NADPH (R04534, EC 2.3.1.85). Catalysed by fatty acid synthase, animal type: FASN.
15) (3R)-3-Hydroxydecanoyl-[acyl-carrier protein] <=> trans-Dec-2-enoyl-[acp]. (3R)-3-Hydroxydecanoyl-[acyl-carrier protein] <=> trans-Dec-2-enoyl-[acp] + H2O (R04535, EC 2.3.1.85). Catalysed by fatty acid synthase, animal type: FASN.
16) trans-Dec-2-enoyl-[acp] <=> Decanoyl-[acp]. Decanoyl-[acp] + NADP+ <=> trans-Dec-2-enoyl-[acp] + NADPH + H+ (R04962, EC 2.3.1.85). Catalysed by fatty acid synthase, animal type: FASN.
17) Decanoyl-[acp] + Malonyl-[acyl-carrier protein] => 3-Oxododecanoyl-[acp]. Decanoyl-[acp] + Malonyl-[acyl-carrier protein] <=> 3-Oxododecanoyl-[acp] + CO2 + Acyl-carrier protein (R04963, EC 2.3.1.179, 2.3.1.85). Catalysed by fatty acid synthase, animal type: FASN; 3-oxoacyl-[acyl-carrier-protein] synthase II: OXSM.
18) 3-Oxododecanoyl-[acp] <=> (3R)-3-Hydroxydodecanoyl-[acyl-carrier protein]. (3R)-3-Hydroxydodecanoyl-[acyl-carrier protein] + NADP+ <=> 3-Oxododecanoyl-[acp] + NADPH + H+ (R04964, EC 2.3.1.85). Catalysed by fatty acid synthase, animal type: FASN.
19) (3R)-3-Hydroxydodecanoyl-[acyl-carrier protein] <=> trans-Dodec-2-enoyl-[acp]. (3R)-3-Hydroxydodecanoyl-[acyl-carrier protein] <=> trans-Dodec-2-enoyl-[acp] + H2O (R04965, EC 2.3.1.85). Catalysed by fatty acid synthase, animal type: FASN.
20) trans-Dodec-2-enoyl-[acp] <=> Dodecanoyl-[acyl-carrier protein]. Dodecanoyl-[acyl-carrier protein] + NADP+ <=> trans-Dodec-2-enoyl-[acp] + NADPH + H+ (R04725, EC 2.3.1.85). Catalysed by fatty acid synthase, animal type: FASN.
21) Dodecanoyl-[acyl-carrier protein] + Malonyl-[acyl-carrier protein] => 3-Oxotetradecanoyl-[acp]. Dodecanoyl-[acyl-carrier protein] + Malonyl-[acyl-carrier protein] <=> 3-Oxotetradecanoyl-[acp] + CO2 + Acyl-carrier protein (R04726, EC 2.3.1.179, 2.3.1.85). Catalysed by fatty acid synthase, animal type: FASN; 3-oxoacyl-[acyl-carrier-protein] synthase II: OXSM.
22) 3-Oxotetradecanoyl-[acp] <=> (3R)-3-Hydroxytetradecanoyl-[acyl-carrier protein]. (3R)-3-Hydroxytetradecanoyl-[acyl-carrier protein] + NADP+ <=> 3-Oxotetradecanoyl-[acp] + NADPH + H+ (R04566, EC 2.3.1.85). Catalysed by fatty acid synthase, animal type: FASN.
23) (3R)-3-Hydroxytetradecanoyl-[acyl-carrier protein] <=> trans-Tetradec-2-enoyl-[acp]. (3R)-3-Hydroxytetradecanoyl-[acyl-carrier protein] <=> trans-Tetradec-2-enoyl-[acp] + H2O (R04568, EC 2.3.1.85). Catalysed by fatty acid synthase, animal type: FASN.
24) trans-Tetradec-2-enoyl-[acp] <=> Tetradecanoyl-[acp]. Tetradecanoyl-[acp] + NADP+ <=> trans-Tetradec-2-enoyl-[acp] + NADPH + H+ (R04967, EC 2.3.1.85). Catalysed by fatty acid synthase, animal type: FASN.
25) Tetradecanoyl-[acp] + Malonyl-[acyl-carrier protein] => 3-Oxohexadecanoyl-[acp]. Tetradecanoyl-[acp] + Malonyl-[acyl-carrier protein] <=> 3-Oxohexadecanoyl-[acp] + CO2 + Acyl-carrier protein (R04968, EC 2.3.1.179, 2.3.1.85). Catalysed by fatty acid synthase, animal type: FASN; 3-oxoacyl-[acyl-carrier-protein] synthase II: OXSM.
26) 3-Oxohexadecanoyl-[acp] <=> (3R)-3-Hydroxypalmitoyl-[acyl-carrier protein]. (3R)-3-Hydroxypalmitoyl-[acyl-carrier protein] + NADP+ <=> 3-Oxohexadecanoyl-[acp] + NADPH + H+ (R04543, EC 2.3.1.85). Catalysed by fatty acid synthase, animal type: FASN.
27) (3R)-3-Hydroxypalmitoyl-[acyl-carrier protein] <=> trans-Hexadec-2-enoyl-[acp]. (3R)-3-Hydroxypalmitoyl-[acyl-carrier protein] <=> trans-Hexadec-2-enoyl-[acp] + H2O (R04544, EC 2.3.1.85). Catalysed by fatty acid synthase, animal type: FASN.
28) trans-Hexadec-2-enoyl-[acp] <=> Hexadecanoyl-[acp]. Hexadecanoyl-[acp] + NADP+ <=> trans-Hexadec-2-enoyl-[acp] + NADPH + H+ (R04970, EC 2.3.1.85). Catalysed by fatty acid synthase, animal type: FASN.

[Reaction sequence 2]
1) Acetyl-CoA <=> Malonyl-CoA. ATP + Acetyl-CoA + HCO3- <=> ADP + Orthophosphate + Malonyl-CoA (R00742, EC 6.4.1.2). Catalysed by acetyl-CoA carboxylase / biotin carboxylase 2: ACACB (308277976).
2) Malonyl-CoA => Malonyl-[acyl-carrier protein]. Malonyl-CoA + Acyl-carrier protein <=> CoA + Malonyl-[acyl-carrier protein] (R01626, EC 2.3.1.85). Catalysed by fatty acid synthase, animal type: FASN.
3) From the substrate of step 1: Acetyl-CoA => Acetyl-[acyl-carrier protein]. Acetyl-CoA + Acyl-carrier protein <=> CoA + Acetyl-[acyl-carrier protein] (R01624, EC 2.3.1.85). Catalysed by fatty acid synthase, animal type: FASN.
4) Acetyl-[acyl-carrier protein] + Malonyl-[acyl-carrier protein] => Acetoacetyl-[acp]. Reaction R04355 (FASN, OXSM), as in step 1 of reaction sequence 1.

[Further reactions]
  Hexadecanoic acid => Palmitoyl-CoA. ATP + Hexadecanoic acid + CoA <=> AMP + Palmitoyl-CoA + Diphosphate (R01280, EC 6.2.1.3). Catalysed by long-chain-fatty-acid---CoA ligase: ACSL3 (308258396), ACSL5 (308262529), ACSL6 (308265579), ACSL1 (308273525), ACSL4 (308279263).
  Acyl-[acyl-carrier protein] + Malonyl-[acyl-carrier protein] => 3-Oxoacyl-[acyl-carrier protein]. Acyl-[acyl-carrier protein] + Malonyl-[acyl-carrier protein] <=> 3-Oxoacyl-[acyl-carrier protein] + CO2 + Acyl-carrier protein (R02768, EC 2.3.1.179). Catalysed by 3-oxoacyl-[acyl-carrier-protein] synthase II: OXSM.
  trans-2,3-Dehydroacyl-[acyl-carrier protein] <=> Acyl-[acyl-carrier protein]. Acyl-[acyl-carrier protein] + NADP+ <=> trans-2,3-Dehydroacyl-[acyl-carrier protein] + NADPH + H+ (R01404, EC 1.3.1.10, 1.3.1.104). Catalysed by fatty acid synthase, animal type: FASN.
  Hexadecanoyl-[acp] + Malonyl-[acyl-carrier protein] => 3-Oxostearoyl-[acp]. Hexadecanoyl-[acp] + Malonyl-[acyl-carrier protein] <=> 3-Oxostearoyl-[acp] + Acyl-carrier protein + CO2 (R07762, EC 2.3.1.179). Catalysed by 3-oxoacyl-[acyl-carrier-protein] synthase II: OXSM.
  Tetradecanoyl-[acp] => Tetradecanoic acid. Tetradecanoyl-[acp] + H2O <=> Acyl-carrier protein + Tetradecanoic acid (R08159, EC 3.1.2.14). Catalysed by fatty acid synthase, animal type: FASN.
  Hexadecanoyl-[acp] => Hexadecanoic acid. Hexadecanoyl-[acp] + H2O <=> Acyl-carrier protein + Hexadecanoic acid (R01706, EC 2.3.1.85). Catalysed by fatty acid synthase, animal type: FASN.
  Malonyl-CoA + Acetyl-CoA => Long-chain fatty acid. Acetyl-CoA + n Malonyl-CoA + 2n NADPH + 2n H+ <=> Long-chain fatty acid + n CO2 + 2n NADP+ + (n+1) CoA + n H2O (R05188, EC 2.3.1.85). Catalysed by fatty acid synthase, animal type: FASN.
  Long-chain fatty acid => Long-chain acyl-CoA. ATP + Long-chain fatty acid + CoA <=> AMP + Diphosphate + Long-chain acyl-CoA (R00390, EC 6.2.1.3). Catalysed by long-chain-fatty-acid---CoA ligase: ACSL3, ACSL5, ACSL6, ACSL1, ACSL4.

Name of this pathway: Fatty acid biosynthesis - Muscardinus avellanarius (hazel dormouse)
KEGG pathway mave00061
Class: Metabolism > Lipid metabolism

[Modules complete in this genome]
  beta-Oxidation, acyl-CoA synthesis (M00086)
  Fatty acid biosynthesis, elongation (M00083)
